Folate Metabolism in Marinithermus hydrothermalis DSM 14884
Subsystem of EMBL GEMs Marinithermus hydrothermalis DSM 14884, a genome-scale metabolic model of Marinithermus hydrothermalis DSM 14884. It holds 12 reactions and 9 genes.
The model file names no subsystems; reactions are grouped by the subsystem or pathway that their identifiers have in BiGG, VMH, KEGG or MetaCyc, so a group may be only a fragment of its pathway.

1. Formimidoyltransferase cyclodeaminase reversible (FTCD), EC 4.3.1.4
   2 H+ + 5forthf c → 5,10-Methenyltetrahydrofolate + Ammonium  (cytosol)

2. Methenyltetrahydrofolate cyclohydrolase (MTHFC), EC 3.5.4.9
   H2O + 5,10-Methenyltetrahydrofolate ⇌ 10-Formyltetrahydrofolate + H+  (cytosol)
   Genes: WP_013703621.1

3. Methylenetetrahydrofolate dehydrogenase (NADP) (MTHFD), EC 1.5.1.5
   5,10-Methylenetetrahydrofolate + NADP+ ⇌ 5,10-Methenyltetrahydrofolate + NADPH  (cytosol)
   Genes: WP_013703621.1

4. Tetrahydrofolate aminomethyltransferase (THFAT), EC 2.1.2.10
   H2O + 5,10-Methenyltetrahydrofolate → 5-Formyltetrahydrofolate + H+  (cytosol)
   Genes: WP_013703287.1

5. Aminomethyltransferase (FOMETRi), EC 2.1.2.10
   5-Formyltetrahydrofolate + H+ → H2O + 5,10-Methenyltetrahydrofolate  (cytosol)
   Genes: WP_013703587.1

6. 5 formethyltetrahydrofolate cyclo ligase (FTHFCL), EC 6.3.3.2
   5-Formyltetrahydrofolate + ATP → ADP + 5,10-Methenyltetrahydrofolate + Phosphate  (cytosol)
   Genes: WP_013703550.1

7. Glycolaldehyde dehydrogenase (GCALDD), EC 1.2.1.21
   Glycolaldehyde + H2O + NAD+ → Glycolate + 2 H+ + NADH  (cytosol)
   Genes: WP_013703710.1 or WP_013704066.1

8. Formimidoyltransferase cyclodeaminase (GLUFORT), EC 4.3.1.4
   L-Glutamate + 5forthf c ⇌ H+ + 5,6,7,8-Tetrahydrofolate + N-Formimidoyl-L-glutamate  (cytosol)

9. 2-amino-4-hydroxy-6-hydroxymethyldihydropteridine diphosphokinase (HPPK)
   ATP + 2 Amino 4 hydroxy 6 hydroxymethyl 7 8 dihydropteridine → AMP + H+ + 2 Amino 4 hydroxy 6 hydroxymethyl 7 8 dihydropteridine diphosphate  (cytosol)
   Genes: WP_013703102.1

10. Dihydropteroate synthase (FOLD3), EC 2.5.1.15
   4-Aminobenzoate + 2 Amino 4 hydroxy 6 hydroxymethyl 7 8 dihydropteridine diphosphate → Dihydropteroate + Diphosphate  (cytosol)
   Genes: WP_052297189.1

11. Methylenetetrahydrofolate dehydrogenase  NAD (MTHFD2i), EC 1.5.1.15
   5,10-Methylenetetrahydrofolate + NAD+ → 5,10-Methenyltetrahydrofolate + NADH  (cytosol)
   Genes: WP_013703621.1

12. 5 10 methylenetetrahydrofolatereductase  NADPH (MTHFR3), EC 1.5.1.20
   2 H+ + 5,10-Methylenetetrahydrofolate + NADPH → 5-Methyltetrahydrofolate + NADP+  (cytosol)
   Genes: WP_013703947.1

Genes: WP_052297189.1, WP_013703587.1, WP_013703550.1, WP_013703710.1, WP_013704066.1, WP_013703102.1, WP_013703621.1, WP_013703947.1, WP_013703287.1